Organism: Acer truncatum
Source: MapMan bin assignment (PLAZA 5.0)

Transcription factor (3):
Atru.chr5.1815, Atru.chr4.1708, Atru.chr2.1002

Regulatory protein (6):
Atru.chr7.1148, Atru.chr1.2996, Atru.chr7.2414, Atru.chr1.2997, Atru.chr8.314, Atru.chr5.239

MapMan bin: Nutrient uptake > phosphorus assimilation > phosphate signalling
Identifier: 25.3.1
Parent bin: Nutrient uptake > phosphorus assimilation
Child terms with annotated genes: Nutrient uptake > phosphorus assimilation > phosphate signalling > transcription factor (PHR1) (3); Nutrient uptake > phosphorus assimilation > phosphate signalling > regulatory protein (SPX) (6)
